Organism: Fasciola hepatica. Proteins placed by automatic annotation (unreviewed entries).

Sub-pathway: D-ribose 5-phosphate from D-ribulose 5-phosphate (non-oxidative stage)
Step 1 of 1: ribose-5-phosphate isomerase (EC 5.3.1.6). Genes: D915_009000 (A0A4E0R3V5)
  aldehydo-D-ribose 5-phosphate = D-ribulose 5-phosphate [RHEA:14657]

Sub-pathway: D-glyceraldehyde 3-phosphate and beta-D-fructose 6-phosphate from D-ribose 5-phosphate and D-xylulose 5-phosphate (non-oxidative stage)
Step 2 of 3: transaldolase (EC 2.2.1.2). Genes: D915_000275 (A0A4E0RIV8)
  D-sedoheptulose 7-phosphate + D-glyceraldehyde 3-phosphate = D-erythrose 4-phosphate + beta-D-fructose 6-phosphate [RHEA:17053]

Sub-pathway: D-ribulose 5-phosphate from D-glucose 6-phosphate (oxidative stage)
Step 1 of 3: glucose-6-phosphate dehydrogenase (NADP(+)) (EC 1.1.1.49); glucose-6-phosphate dehydrogenase [NAD(P)(+)] (EC 1.1.1.363). Genes: D915_006697 (A0A4E0R9Q2)
  D-glucose 6-phosphate + NADP(+) = 6-phospho-D-glucono-1,5-lactone + NADPH + H(+) [RHEA:15841]
Step 2 of 3: 6-phosphogluconolactonase (EC 3.1.1.31). Genes: D915_003277 (A0A4E0RUX4)
  6-phospho-D-glucono-1,5-lactone + H2O = 6-phospho-D-gluconate + H(+) [RHEA:12556]
Step 3 of 3: phosphogluconate dehydrogenase (NADP(+)-dependent, decarboxylating) (EC 1.1.1.44). Genes: D915_006097 (A0A4E0R825)
  6-phospho-D-gluconate + NADP(+) = D-ribulose 5-phosphate + CO2 + NADPH [RHEA:10116]

Pathway: pentose phosphate pathway (carbohydrate degradation) in Fasciola hepatica.
